Organism: Stylonychia lemnae. Proteins placed by automatic annotation (unreviewed entries).

Sub-pathway: protein N(6)-(lipoyl)lysine from lipoate
Step 1 of 2: lipoate--protein ligase (EC 6.3.1.20). Genes: Contig19317.g20480 (STYLEM_2074, A0A077ZUX7)
  L-lysyl-[lipoyl-carrier protein] + (R)-lipoate + ATP = N(6)-[(R)-lipoyl]-L-lysyl-[lipoyl-carrier protein] + AMP + diphosphate + H(+) [RHEA:49288]

Pathway: protein lipoylation via exogenous pathway (protein modification) in Stylonychia lemnae.
